# Cellular respiration > oxidative phosphorylation > NADH dehydrogenase complex > assembly

Organism: Brassica napus
Source: MapMan bin assignment (PLAZA 5.0)

Cellular respiration > oxidative phosphorylation > NADH dehydrogenase complex > assembly > assembly factor (CIAF1) (4):
- C06p50000
- C02p33500
- A07p41620
- A02p20400

Identifier: 2.4.1.5
Parent bin: Cellular respiration > oxidative phosphorylation > NADH dehydrogenase complex
Child terms with annotated genes: Cellular respiration > oxidative phosphorylation > NADH dehydrogenase complex > assembly > assembly factor (CIAF1) (4)
